A KEGG organism pathway
Organism: Kitasatospora cathayae (Prokaryotes > Bacteria > Actinomycetota > Kitasatospora)
Derived from the reference map by orthology, which does not show that the pathway is active here.
Only part of this genome's gene assignments is listed here.

## Reactions
Urea => CO2. Urea + H2O <=> CO2 + 2 Ammonia (R00131, EC 3.5.1.5). Catalysed by urease subunit gamma/beta: ureA (O1G21_29430).
Urea => HCO3-. Urea + 2 H2O <=> HCO3- + 2 Ammonia (R13420, EC 3.5.1.5). Catalysed by urease subunit gamma/beta: ureA.

The pathway described above: Atrazine degradation - Kitasatospora cathayae
KEGG pathway kch00791
Class: Metabolism > Xenobiotics biodegradation and metabolism
